Paenibacillus sp. FSL R5-0345

Carbohydrate-active enzymes of this genome, by CAZy family (locus or protein name [GenBank protein]).
Taxonomy ID: 1536770
Lineage: cellular organisms; Bacteria; Bacillati; Bacillota; Bacilli; Caryophanales; Paenibacillaceae; Paenibacillus; unclassified Paenibacillus
Glycoside Hydrolases (GH) in 167 proteins; GlycosylTransferases (GT) in 68 proteins; Polysaccharide Lyases (PL) in 3 proteins; Carbohydrate Esterases (CE) in 14 proteins; Auxiliary Activitys (AA) in 1 proteins; Carbohydrate-Binding Modules (CBM) in 42 proteins

GH1 (1): R50345_26160 [AIQ37795.1]
GH2 (9): R50345_11420 [AIQ35162.1]; R50345_09070 [AIQ34749.1]; R50345_04090 [AIQ33888.1]; R50345_24545 [AIQ37519.1]; R50345_17530 [AIQ36271.1]; R50345_24025 [AIQ37436.1]; R50345_15070 [AIQ35831.1]; R50345_22385 [AIQ37152.1]; R50345_22200 [AIQ37119.1]
GH2+CBM51 (1): R50345_09845 [AIQ34883.1]
GH3 (8): R50345_22120 [AIQ37106.1]; R50345_14915 [AIQ35802.1]; R50345_19325 [AIQ36596.1]; R50345_24605 [AIQ37530.1]; R50345_14170 [AIQ35662.1]; R50345_09055 [AIQ34746.1]; R50345_04030 [AIQ33876.1]; R50345_07575 [AIQ34485.1]
GH3+CBM6 (1): R50345_18375 [AIQ36418.1]
GH4 (5): R50345_04965 [AIQ34049.1]; R50345_16270 [AIQ36037.1]; R50345_09170 [AIQ34768.1]; R50345_25130 [AIQ37624.1]; R50345_01210 [AIQ33397.1]
GH5 (1): R50345_03825 [AIQ33854.1]
GH5+CBM46 (1): R50345_03735 [AIQ33839.1]
GH6+CBM3 (1): R50345_20080 [AIQ36735.1]
GH8 (1): R50345_15165 [AIQ35845.1]
GH9 (1): R50345_11740 [AIQ35224.1]
GH10 (1): R50345_26065 [AIQ37778.1]
GH13 (9): R50345_05355 [AIQ34118.1]; R50345_07305 [AIQ34441.1]; R50345_24740 [AIQ37553.1]; R50345_09115 [AIQ34757.1]; R50345_29355 [AIQ38354.1]; R50345_22215 [AIQ37122.1]; R50345_17200 [AIQ36212.1]; R50345_30315 [AIQ38535.1]; R50345_15625 [AIQ35926.1]
GH13+CBM25+CBM25+CBM20 (1): R50345_25880 [AIQ37748.1]
GH13+CBM41 (1): R50345_08235 [AIQ34607.1]
GH16+CBM56 (1): R50345_24990 [AIQ37598.1]
GH18 (4): R50345_26470 [AIQ37836.1]; R50345_18360 [AIQ36415.1]; R50345_09040 [AIQ34743.1]; R50345_10425 [AIQ34982.1]
GH18+CBM5+CBM12 (1): R50345_24700 [AIQ37547.1]
GH20 (3): R50345_09780 [AIQ34875.1]; R50345_17635 [AIQ36288.1]; R50345_04505 [AIQ33964.1]
GH23 (2): R50345_09720 [AIQ34865.1]; R50345_23250 [AIQ37289.1]
GH26 (3): R50345_22815 [AIQ37214.1]; R50345_04605 [AIQ33983.1]; R50345_04600 [AIQ33982.1]
GH27 (1): R50345_07770 [AIQ34519.1]
GH28 (1): R50345_10150 [AIQ34933.1]
GH29 (4): R50345_09025 [AIQ34740.1]; R50345_07875 [AIQ34539.1]; R50345_20000 [AIQ36720.1]; R50345_09020 [AIQ34739.1]
GH30 (3): R50345_02245 [AIQ33577.1]; R50345_11535 [AIQ35185.1]; R50345_11470 [AIQ35172.1]
GH31 (3): R50345_07465 [AIQ34466.1]; R50345_04165 [AIQ33900.1]; R50345_11530 [AIQ35184.1]
GH32 (1): R50345_07425 [AIQ34461.1]
GH35 (3): R50345_06845 [AIQ34361.1]; R50345_17620 [AIQ36285.1]; R50345_07880 [AIQ34540.1]
GH36 (2): R50345_04095 [AIQ33889.1]; R50345_22380 [AIQ37151.1]
GH38 (5): R50345_22470 [AIQ37166.1]; R50345_11345 [AIQ35147.1]; R50345_11305 [AIQ35139.1]; R50345_22455 (fragment) [AIQ37163.1]; R50345_22465 [AIQ37165.1]
GH39 (1): R50345_22130 [AIQ37108.1]
GH42 (4): R50345_04110 [AIQ33891.1]; R50345_04200 [AIQ33907.1]; R50345_18335 [AIQ36410.1]; R50345_04215 [AIQ33910.1]
GH43 (7): R50345_07775 [AIQ34520.1]; R50345_15170 [AIQ35846.1]; R50345_07940 [AIQ34551.1]; R50345_13055 [AIQ35460.1]; R50345_18200 [AIQ36385.1]; R50345_27205 [AIQ37976.1]; R50345_10025 [AIQ34914.1]
GH43+CBM91 (4): R50345_15005 [AIQ35819.1]; R50345_26070 [AIQ37779.1]; R50345_10045 [AIQ34917.1]; R50345_17500 [AIQ36266.1]
GH50 (1): R50345_22340 [AIQ37144.1]
GH51 (5): R50345_10005 [AIQ34910.1]; R50345_22245 [AIQ37128.1]; R50345_07900 [AIQ34544.1]; R50345_11435 [AIQ35165.1]; R50345_11440 [AIQ35166.1]
GH52 (1): R50345_17945 [AIQ36340.1]
GH53 (1): R50345_21130 [AIQ36928.1]
GH65 (6): R50345_09120 [AIQ34758.1]; R50345_29470 [AIQ38377.1]; R50345_21825 [AIQ37053.1]; R50345_09380 [AIQ34804.1]; R50345_24670 [AIQ37541.1]; R50345_21830 [AIQ37054.1]
GH66 (2): R50345_07230 [AIQ34427.1]; R50345_07300 [AIQ34440.1]
GH66+CBM35+CBM35+CBM35+CBM35+CBM35 (1): R50345_07325 [AIQ34445.1]
GH67 (1): R50345_24550 [AIQ37520.1]
GH73 (1): R50345_13525 [AIQ35543.1]
GH78 (1): R50345_15545 [AIQ35913.1]
GH84 (1): R50345_09880 [AIQ34888.1]
GH85+CBM32 (1): R50345_15520 [AIQ35908.1]
GH88 (6): R50345_07840 [AIQ34532.1]; R50345_11245 [AIQ35130.1]; R50345_22275 [AIQ37133.1]; R50345_17515 [AIQ36268.1]; R50345_02165 [AIQ33562.1]; R50345_24010 [AIQ37433.1]
GH94 (4): R50345_12145 [AIQ35296.1]; R50345_08645 [AIQ34676.1]; R50345_24020 [AIQ37435.1]; R50345_24600 [AIQ37529.1]
GH95 (3): R50345_10030 [AIQ34915.1]; R50345_09950 [AIQ34901.1]; R50345_26755 [AIQ37890.1]
GH101 (1): R50345_08715 [AIQ34688.1]
GH105 (4): R50345_10140 [AIQ34931.1]; R50345_05325 [AIQ34112.1]; R50345_03485 [AIQ33792.1]; R50345_10145 [AIQ34932.1]
GH109 (1): R50345_17905 [AIQ36334.1]
GH112 (2): R50345_05030 [AIQ34061.1]; R50345_03490 [AIQ33793.1]
GH113 (1): R50345_08090 [AIQ34580.1]
GH115 (1): R50345_11285 [AIQ35136.1]
GH123 (1): R50345_06840 [AIQ34360.1]
GH125 (3): R50345_11335 [AIQ35145.1]; R50345_22475 [AIQ37167.1]; R50345_09060 [AIQ34747.1]
GH126 (1): R50345_29645 [AIQ38412.1]
GH127 (1): R50345_12135 [AIQ35294.1]
GH130 (4): R50345_22205 [AIQ37120.1]; R50345_08115 [AIQ34585.1]; R50345_08080 [AIQ34578.1]; R50345_09045 [AIQ34744.1]
GH136 (1): R50345_15800 [AIQ35957.1]
GH146 (1): R50345_01905 [AIQ33512.1]
GH151 (1): R50345_24070 [AIQ37444.1]
GH154 (2): R50345_11235 [AIQ35128.1]; R50345_11250 [AIQ35131.1]
GH161 (1): R50345_02250 [AIQ33578.1]
GH171 (1): R50345_19330 [AIQ36597.1]
GT1 (1): R50345_30285 [AIQ38530.1]
GT2 (29): R50345_04545 [AIQ33972.1]; R50345_29630 [AIQ38409.1]; R50345_28160 [AIQ38135.1]; R50345_06725 [AIQ34337.1]; R50345_03120 [AIQ33731.1]; R50345_24410 [AIQ37495.1]; R50345_25455 [AIQ37673.1]; R50345_23755 [AIQ37384.1]; R50345_28195 [AIQ38142.1]; R50345_25330 [AIQ37651.1]; R50345_06610 [AIQ34315.1]; R50345_18345 [AIQ36412.1]; R50345_11495 [AIQ35177.1]; R50345_02795 [AIQ33674.1]; R50345_25340 [AIQ37653.1]; R50345_04570 [AIQ33976.1]; R50345_28900 [AIQ38270.1]; R50345_25930 [AIQ37755.1]; R50345_07600 [AIQ34489.1]; R50345_25915 [AIQ37753.1]; R50345_17885 [AIQ36330.1]; R50345_24405 [AIQ37494.1]; R50345_25445 (fragment) [AIQ37671.1]; R50345_25450 [AIQ37672.1]; R50345_28180 [AIQ38139.1]; R50345_18350 [AIQ36413.1]; R50345_24395 [AIQ37492.1]; R50345_25920 [AIQ37754.1]; R50345_28165 [AIQ38136.1]
GT4 (11): R50345_10965 [AIQ35082.1]; R50345_04585 [AIQ33979.1]; R50345_10335 [AIQ34966.1]; R50345_20610 [AIQ36830.1]; R50345_04580 [AIQ33978.1]; R50345_10090 [AIQ34924.1]; R50345_25320 [AIQ37649.1]; R50345_04575 [AIQ33977.1]; R50345_23750 [AIQ37383.1]; R50345_11545 [AIQ35187.1]; R50345_25325 [AIQ37650.1]
GT5 (1): R50345_16825 [AIQ36142.1]
GT8 (1): R50345_09960 [AIQ34902.1]
GT26 (3): R50345_04555 [AIQ33974.1]; R50345_01980 [AIQ33526.1]; R50345_28695 [AIQ38231.1]
GT28 (5): R50345_06715 [AIQ34335.1]; R50345_23075 [AIQ37254.1]; R50345_04715 [AIQ34004.1]; R50345_30125 [AIQ38499.1]; R50345_22190 [AIQ37117.1]
GT32 (1): R50345_24385 [AIQ37491.1]
GT35 (2): R50345_04000 [AIQ33870.1]; R50345_02830 [AIQ33681.1]
GT51 (3): R50345_28115 [AIQ38126.1]; R50345_00590 [AIQ33295.1]; R50345_17130 [AIQ36199.1]
GT108 (1): R50345_22210 [AIQ37121.1]
GT119 (5): R50345_23080 [AIQ37255.1]; R50345_12440 [AIQ35346.1]; R50345_19485 [AIQ36626.1]; R50345_28860 [AIQ38264.1]; R50345_28855 [AIQ38263.1]
GT121 (1): R50345_04550 [AIQ33973.1]
GT129 (1): R50345_24400 [AIQ37493.1]
GTnc (1): R50345_24290 [AIQ37472.1]
GTnc+GT2 (1): R50345_01380 [AIQ33423.1]
PL12 (2): R50345_07845 [AIQ34533.1]; R50345_02160 [AIQ33561.1]
PL33 (1): R50345_11240 [AIQ35129.1]
CE4 (8): R50345_27710 [AIQ38050.1]; R50345_04375 [AIQ33939.1]; R50345_22240 [AIQ37127.1]; R50345_18580 [AIQ36455.1]; R50345_16790 [AIQ36135.1]; R50345_04670 [AIQ33996.1]; R50345_08140 [AIQ34589.1]; R50345_03055 [AIQ33720.1]
CE7 (1): R50345_08120 [AIQ34586.1]
CE8 (1): R50345_10160 [AIQ34935.1]
CE9 (2): R50345_19535 [AIQ36636.1]; R50345_25310 [AIQ37648.1]
CE12 (1): R50345_12700 [AIQ35396.1]
CE14 (1): R50345_20615 [AIQ36831.1]
AA10+CBM12 (1): R50345_12835 [AIQ35419.1]
CBM6 (1): R50345_10040 (fragment) [AIQ34916.1]
CBM9 (1): R50345_09895 [AIQ34891.1]
CBM22+CBM22+GH10+CBM9 (1): R50345_07345 [AIQ34446.1]
CBM32 (2): R50345_04610 [AIQ33984.1]; R50345_09885 [AIQ34889.1]
CBM32+CBM35+CBM32+GH87 (2): R50345_11840 [AIQ35240.1]; R50345_14755 [AIQ35770.1]
CBM34+GH13 (3): R50345_09140 [AIQ34762.1]; R50345_26640 [AIQ37868.1]; R50345_25870 [AIQ37746.1]
CBM35+CBM26+GH13 (1): R50345_27155 [AIQ37967.1]
CBM41+CBM41+CBM48+GH13+CBM41+GH13 (1): R50345_09135 [AIQ34761.1]
CBM48+GH13 (2): R50345_16830 [AIQ36143.1]; R50345_01590 [AIQ33455.1]
CBM50 (3): R50345_16795 [AIQ36136.1]; R50345_27555 [AIQ38038.1]; R50345_30645 [AIQ38589.1]
CBM50+CBM50 (1): R50345_24150 [AIQ37445.1]
CBM108 (1): R50345_25110 [AIQ37620.1]
CBMnc (1): R50345_03110 [AIQ33730.1]